Lipid IV(A) biosynthesis in Chlorogloeopsis fritschii PCC 6912

Class: Glycolipid biosynthesis. Proteins placed by automatic annotation (unreviewed entries).

Sub-pathway: lipid IV(A) from (3R)-3-hydroxytetradecanoyl-[acyl-carrier-protein] and UDP-N-acetyl-alpha-D-glucosamine
Step 1 of 6: acyl-[acyl-carrier-protein]--UDP-N-acetylglucosamine O-acyltransferase (EC 2.3.1.129). Genes: lpxA (PCC6912_57930, A0A433MY84)
  a (3R)-hydroxyacyl-[ACP] + UDP-N-acetyl-alpha-D-glucosamine = a UDP-3-O-[(3R)-3-hydroxyacyl]-N-acetyl-alpha-D-glucosamine + holo-[ACP] [RHEA:67812]
Step 2 of 6: UDP-3-O-acyl-N-acetylglucosamine deacetylase (EC 3.5.1.108). Genes: lpxC (PCC6912_57950, A0A3S0ZC43)
  a UDP-3-O-[(3R)-3-hydroxyacyl]-N-acetyl-alpha-D-glucosamine + H2O = a UDP-3-O-[(3R)-3-hydroxyacyl]-alpha-D-glucosamine + acetate [RHEA:67816]
